L-lysine degradation via saccharopine pathway in Salinibacillus kushneri

Class: Amino-acid degradation. Proteins placed by automatic annotation (unreviewed entries).

Sub-pathway: glutaryl-CoA from L-lysine
Step 6 of 6: dihydrolipoyllysine-residue succinyltransferase (EC 2.3.1.61). Genes: SAMN05421676_102206 (A0A1I0AMN8)
  N(6)-[(R)-dihydrolipoyl]-L-lysyl-[protein] + succinyl-CoA = N(6)-[(R)-S(8)-succinyldihydrolipoyl]-L-lysyl-[protein] + CoA [RHEA:15213]
